L-valine biosynthesis in Pelagimonas varians

Class: Amino-acid biosynthesis. Proteins placed by automatic annotation (unreviewed entries).

Sub-pathway: L-valine from pyruvate
Step 1 of 4: acetolactate synthase (EC 2.2.1.6). Genes: ilvI_1 (PEV8663_01457, A0A238K6T7), ilvH (PEV8663_01459, A0A238K849)
  2 pyruvate + H(+) = (2S)-2-acetolactate + CO2 [RHEA:25249]
Step 2 of 4: ketol-acid reductoisomerase (NADP(+)) (EC 1.1.1.86); ketol-acid reductoisomerase [NAD(P)(+)] (EC 1.1.1.383). Genes: ilvC (PEV8663_02013, A0A238KC98)
  (2R)-2,3-dihydroxy-3-methylbutanoate + NADP(+) = (2S)-2-acetolactate + NADPH + H(+) [RHEA:22068]
  (2R,3R)-2,3-dihydroxy-3-methylpentanoate + NADP(+) = (S)-2-ethyl-2-hydroxy-3-oxobutanoate + NADPH + H(+) [RHEA:13493]
Step 3 of 4: dihydroxy-acid dehydratase (EC 4.2.1.9). Genes: ilvD (PEV8663_03869, A0A238L2F5)
  (2R)-2,3-dihydroxy-3-methylbutanoate = 3-methyl-2-oxobutanoate + H2O [RHEA:24809]
  (2R,3R)-2,3-dihydroxy-3-methylpentanoate = (S)-3-methyl-2-oxopentanoate + H2O [RHEA:27694]
Step 4 of 4: branched-chain-amino-acid transaminase (EC 2.6.1.42). Genes: ilvE_1 (PEV8663_01024, A0A238K379)
  L-leucine + 2-oxoglutarate = 4-methyl-2-oxopentanoate + L-glutamate [RHEA:18321]
  L-valine + 2-oxoglutarate = 3-methyl-2-oxobutanoate + L-glutamate [RHEA:24813]
  L-isoleucine + 2-oxoglutarate = (S)-3-methyl-2-oxopentanoate + L-glutamate [RHEA:24801]
